Fatty acid beta-oxidation in Thielaviopsis punctulata

Class: Lipid metabolism. Proteins placed by automatic annotation (unreviewed entries).

Member: enoyl-CoA hydratase 2 (EC 4.2.1.119); (3R)-hydroxyacyl-CoA dehydrogenase (EC 1.1.1.n12). Genes: TD95_005327 (A0A0F4ZER9)
  a (3R)-3-hydroxyacyl-CoA = a (2E)-enoyl-CoA + H2O [RHEA:26526]
  a (3R)-3-hydroxyacyl-CoA + NAD(+) = a 3-oxoacyl-CoA + NADH + H(+) [RHEA:32711]
Other members. Genes: TD95_005294 (A0A0F4ZKT6)
